# Lipid metabolism > fatty acid biosynthesis > mitochondrial fatty acid synthase (mtFAS) system > phosphopantetheinyl transferase (mtPPT)

Organism: Triticum aestivum
Source: MapMan bin assignment (PLAZA 5.0)

Genes assigned to this bin (6):
LOC123153176 LOC123107714 LOC123164181 LOC123180198 LOC123160041 LOC123188892

Identifier: 5.1.5.2
Parent bin: Lipid metabolism > fatty acid biosynthesis > mitochondrial fatty acid synthase (mtFAS) system
